L-tryptophan biosynthesis in Chitinophaga tropicalis

Class: Amino-acid biosynthesis. Proteins placed by automatic annotation (unreviewed entries).

Sub-pathway: L-tryptophan from chorismate
Step 2 of 5: anthranilate phosphoribosyltransferase (EC 2.4.2.18). Genes: trpD (GO493_26460, A0A7K1UCU3)
  N-(5-phospho-beta-D-ribosyl)anthranilate + diphosphate = 5-phospho-alpha-D-ribose 1-diphosphate + anthranilate [RHEA:11768]
Step 3 of 5: phosphoribosylanthranilate isomerase (EC 5.3.1.24). Genes: trpF (GO493_26450, A0A7K1UBW0)
  N-(5-phospho-beta-D-ribosyl)anthranilate = 1-(2-carboxyphenylamino)-1-deoxy-D-ribulose 5-phosphate [RHEA:21540]
Step 4 of 5: indole-3-glycerol-phosphate synthase (EC 4.1.1.48). Genes: trpC (GO493_26455, A0A7K1UBS1)
  1-(2-carboxyphenylamino)-1-deoxy-D-ribulose 5-phosphate + H(+) = (1S,2R)-1-C-(indol-3-yl)glycerol 3-phosphate + CO2 + H2O [RHEA:23476]
Step 5 of 5: tryptophan synthase (EC 4.2.1.20). Genes: trpB (GO493_26445, A0A7K1UBR5), trpA (GO493_26440, A0A7K1UBR6)
  (1S,2R)-1-C-(indol-3-yl)glycerol 3-phosphate + L-serine = D-glyceraldehyde 3-phosphate + L-tryptophan + H2O [RHEA:10532]
